A KEGG organism pathway
Organism: Aquipluma nitroreducens (Prokaryotes > Bacteria > Bacteroidota > Aquipluma)
The steps and any description are KEGG's general ones. This genome's genes are matched to them by orthology.

## Reactions
* Benzoyl phosphate => Benzoate. Benzoyl phosphate + H2O <=> Benzoate + Orthophosphate (R01421, EC 3.6.1.7). Catalysed by acylphosphatase: AQPE_3260.
* Benzamide => Benzoate. Benzamide + H2O <=> Benzoate + Ammonia (R05590, EC 3.5.1.4). Catalysed by amidase: AQPE_2082.

The pathway described above: Aminobenzoate degradation - Aquipluma nitroreducens
KEGG pathway anf00627
Class: Metabolism > Xenobiotics biodegradation and metabolism
